# Oxidative phosphorylation - Fervidobacterium riparium
KEGG pathway frr00190
Organism: Fervidobacterium riparium (Prokaryotes > Bacteria > Thermotogota > Fervidobacterium)
Projected from a reference pathway through KEGG orthologs, so not all of it need apply to this organism.
Class: Metabolism > Energy metabolism

## Reactions
* Ubiquinone + NADH + H+ => Ubiquinol + NAD+. Ubiquinone + NADH + H+ + 4 H+ <=> Ubiquinol + NAD+ + 4 H+ (R11945, EC 7.1.1.2). Catalysed by NADH-quinone oxidoreductase subunit B: IB67_00265; NADH-quinone oxidoreductase subunit C: IB67_00270; NADH-quinone oxidoreductase subunit D: IB67_00275; NADH-quinone oxidoreductase subunit E: IB67_08855, IB67_08875; NADH-quinone oxidoreductase subunit F: IB67_08870; NADH-quinone oxidoreductase subunit H: IB67_00260.

## Other genes on the map
* IB67_06815: ATP F0F1 synthase subunit alpha [K02111; EC 7.1.2.2, 7.2.2.1]
* IB67_06805: ATP F0F1 synthase subunit beta [K02112; EC 7.1.2.2, 7.2.2.1]
* IB67_06810: ATP synthase F1 subunit gamma [K02115]
* atpC (IB67_06800): ATP synthase F0F1 subunit epsilon [K02114]
* IB67_06835: ATP synthase F0F1 subunit A [K02108]
* IB67_06825: ATP synthase subunit B [K02109]
* IB67_06830: ATP F0F1 synthase subunit C [K02110]

## Modules complete in this genome
* F-type ATPase, prokaryotes and chloroplasts (M00157)
